Gut microbiome atlas model msp_1018: Chloroalkane and chloroalkene degradation
Organism: Candidatus Methanomethylophilus alvus / Methanoculleus sp. CAG:1088 (metagenomic species pangenome msp_1018)
6 reactions.
The model file names no subsystems; reactions are grouped by the subsystem or pathway that their identifiers have in BiGG, VMH, KEGG or MetaCyc, so a group may be only a fragment of its pathway.

1. Chloroacetaldehyde:NAD+ oxidoreductase, EC 1.2.1.3
   H2O + NAD + 2-Chloroethanal → NADH + 2 H+ + Chloroacetic acid  (cytosol)

2. rxn06926, EC 1.18.6.1
   H2O + ATP + H+ + Ethyne + Reducedferredoxin ⇌ ADP + Phosphate + Ethylene + Oxidizedferredoxin  (cytosol)

3. trans-3-Chloro-2-propene-1-ol:NAD+ oxidoreductase, EC 1.1.1.1
   NAD + trans-3-Chloro-2-propene-1-ol ⇌ NADH + H+ + 3-Chloroallyl aldehyde  (cytosol)

4. rxn03552, EC 1.2.1.3
   H2O + 3-Chloroallyl aldehyde → 3 H+ + trans-3-Chloroacrylic acid  (cytosol)

5. cis-3-Chloro-2-propene-1-ol:NAD+ oxidoreductase, EC 1.1.1.1
   NAD + cis-3-Chloro-2-propene-1-ol ⇌ NADH + H+ + cis-3-Chloroallyl aldehyde  (cytosol)

6. rxn06890, EC 1.2.1.3
   H2O + cis-3-Chloroallyl aldehyde → 3 H+ + cis-3-Chloroacrylic acid  (cytosol)